Type IV secretion system in Litorilituus sediminis JCM 17549

Genome GCF_004295665.1 (Gammaproteobacteria); 1 of 18 orthologous groups present.

- VirD4, Type IV secretion/DNA transfer system ATPase VirD4/TraG/TraD (COG3505): EMK97_RS09685 (WP_130601650.1, 583 aa)
Not found in this genome: VirB1 (COG6031), VirB2 (COG3838), VirB3 (COG3702), VirB4 (COG3451), VirB5 (COG6032), VirB6 (COG3704), VirB7 (COG6033), VirB8 (COG3736), VirB9 (COG3504), VirB10 (COG2948), VirB11 (COG0630), VirD2 (COG3843), VirJ (COG3946), TraF (COG4959), TrbD (COG5268), TrbF (COG3701), TrbL (COG3846)
